Pathway: Styrene degradation - Frigoribacterium sp. NBH87
KEGG pathway frn00643
Organism: Frigoribacterium sp. NBH87 (Prokaryotes > Bacteria > Actinomycetota > Frigoribacterium)
Derived from the reference map by orthology, which does not show that the pathway is active here.
Class: Metabolism > Xenobiotics biodegradation and metabolism

[Reactions]
Acrylamide => Acrylic acid. Acrylic acid + Ammonia <=> Acrylamide + H2O (R05551, EC 3.5.1.4). Catalysed by amidase: F1C15_05900, F1C15_11030, F1C15_12260, F1C15_15245.
3-Vinylcatechol => 2-Hydroxy-6-oxoocta-2,4,7-trienoate. 3-Vinylcatechol + Oxygen <=> 2-Hydroxy-6-oxoocta-2,4,7-trienoate (R05404, EC 1.13.11.2). Catalysed by catechol 2,3-dioxygenase: F1C15_10700.
2-Phenylacetamide => Phenylacetic acid. 2-Phenylacetamide + H2O <=> Phenylacetic acid + Ammonia (R02540, EC 3.5.1.4). Catalysed by amidase: F1C15_05900, F1C15_11030, F1C15_12260, F1C15_15245.
